Streptomycin biosynthesis - Cupriavidus campinensis
KEGG pathway ccam00521
Organism: Cupriavidus campinensis (Prokaryotes > Bacteria > Betaproteobacteria > Cupriavidus)
Genes are placed on KEGG's reference pathway by orthology. The organism may not use every step.
Class: Metabolism > Biosynthesis of other secondary metabolites

Streptomycin is an aminocyclitol-aminoglycoside antibiotic produced by Streptomyces griseus. Streptomycin consists of aminocyclitol (streptidine), 6-deoxyhexose (streptose), and N-methyl-L-glucosamine moieties, which are formed by independent biosynthetic pathways. All of the moieties are derived from D-glucose. The streptidine moiety is synthesized via myo-inositol, which is then oxidized at C-1 and transaminated to give scyllo-inosamine. After phosphorylation, the compound is transamidinated by arginine. The same procedure is repeated at the C-3 position. The streptose moiety is made from D-glucose via a dTDP-glucose pathway. The exact biosynthetic route for the N-methyl-L-glucosamine moiety is unknown, though the biosynthetic gene cluster have been proposed.

[dTDP-L-Rha biosynthesis, Glc-1P => dTDP-L-Rha (module M00793, complete in this genome)]
Step 1: D-Glucose 1-phosphate => dTDP-glucose. dTTP + D-Glucose 1-phosphate <=> Diphosphate + dTDP-glucose (R02328, EC 2.7.7.24). Catalysed by glucose-1-phosphate thymidylyltransferase: rfbA (M5D45_12920), rfbA (M5D45_28315).
Step 2: dTDP-glucose => dTDP-4-oxo-6-deoxy-D-glucose. dTDP-glucose <=> dTDP-4-oxo-6-deoxy-D-glucose + H2O (R06513, EC 4.2.1.46). Catalysed by dTDP-glucose 4,6-dehydratase: rfbB (M5D45_12930), rfbB (M5D45_28375).
Step 3: dTDP-4-oxo-6-deoxy-D-glucose <=> dTDP-4-dehydro-beta-L-rhamnose (R06514, EC 5.1.3.13). Catalysed by dTDP-4-dehydrorhamnose 3,5-epimerase: rfbC (M5D45_12915), rfbC (M5D45_19490), rfbC (M5D45_28385).
Step 4: dTDP-4-dehydro-beta-L-rhamnose => dTDP-L-rhamnose. dTDP-L-rhamnose + NADP+ <=> dTDP-4-dehydro-beta-L-rhamnose + NADPH + H+ (R02777, EC 1.1.1.133). Catalysed by dTDP-4-dehydrorhamnose reductase: rfbD (M5D45_12925), rfbD (M5D45_28380).

[Further reactions]
D-Glucose 1-phosphate <=> D-Glucose 6-phosphate (R08639, EC 5.4.2.2). Catalysed by phosphomannomutase / phosphoglucomutase: M5D45_12790.
1D-myo-Inositol 3-phosphate => myo-Inositol. 1D-myo-Inositol 3-phosphate + H2O <=> myo-Inositol + Orthophosphate (R01187, EC 3.1.3.25). Catalysed by myo-inositol-1(or 4)-monophosphatase: M5D45_05365.
D-Glucose => D-Glucose 6-phosphate. ATP + D-Glucose <=> ADP + D-Glucose 6-phosphate (R00299, EC 2.7.1.2). Catalysed by glucokinase: M5D45_28910.

[Compounds on the reference map, across all species]
D-Glucose; D-Glucose 6-phosphate; D-Glucose 1-phosphate; myo-Inositol; Streptomycin; dTDP-4-dehydro-beta-L-rhamnose; 2,4,6/3,5-Pentahydroxycyclohexanone; dTDP-glucose; Streptidine 6-phosphate; Streptomycin 6-phosphate; 1-Amino-1-deoxy-scyllo-inositol; Dihydrostreptomycin 6-phosphate; 1-Amino-1-deoxy-scyllo-inositol 4-phosphate; 1-Guanidino-1-deoxy-scyllo-inositol 4-phosphate; 1D-1-Guanidino-3-amino-1,3-dideoxy-scyllo-inositol; dTDP-L-rhamnose; dTDP-L-dihydrostreptose; 1D-myo-Inositol 3-phosphate; 1-Guanidino-1-deoxy-scyllo-inositol; 1D-1-Guanidino-1-deoxy-3-dehydro-scyllo-inositol; O-(1->4)-alpha-L-Dihydrostreptosyl-streptidine 6-phosphate; NDP-N-methyl-L-glucosamine; N1-Amidinostreptamine 6-phosphate; dTDP-4-oxo-6-deoxy-D-glucose

[Modules complete in this genome]
dTDP-L-Rha biosynthesis, Glc-1P => dTDP-L-Rha (M00793)

[Related pathways]
Polyketide sugar unit biosynthesis
